Pathway: Degradation of flavonoids - Roseobacter fucihabitans
KEGG pathway rfu00946
Organism: Roseobacter fucihabitans (Prokaryotes > Bacteria > Alphaproteobacteria > Roseobacter)
Projected from a reference pathway through KEGG orthologs, so not all of it need apply to this organism.
Class: Metabolism > Biosynthesis of other secondary metabolites

[Reactions]
  Daidzin => Daidzein. Daidzin + H2O <=> Daidzein + beta-D-Glucose (R13051, EC 3.2.1.21). Catalysed by beta-glucosidase: bglA (ROLI_028500).
  Genistin => Genistein. Genistin + H2O <=> Genistein + beta-D-Glucose (R13052, EC 3.2.1.21). Catalysed by beta-glucosidase: bglA.
  Isoquercitrin => Quercetin. Isoquercitrin + H2O <=> Quercetin + beta-D-Glucose (R13065, EC 3.2.1.21). Catalysed by beta-glucosidase: bglA.
  Naringenin 7-O-beta-D-glucoside => Naringenin. Naringenin 7-O-beta-D-glucoside + H2O <=> Naringenin + beta-D-Glucose (R13081, EC 3.2.1.21). Catalysed by beta-glucosidase: bglA.
